13-LOX and 13-HPL pathway

Organism: Musa acuminata
Source: Plant Reactome R-MAC-1119618; GO: lipoxygenase pathway (GO:0019372)

Inferred computationally, by protein orthology, from the curated rice pathway; names of forms and residue numbers follow that pathway's proteins.

Parent pathway: Secondary metabolism

Steps (the source gives no order):

Step 1: Lipoxygenase
Inputs: LINA + O2
Outputs: 13-HPOD
Location: cytosol
Where:
  LINA = linoleic acid
  13-HPOD = 13(S)-HPODE

Step 2: O2+linolenate->13-HPOT
Inputs: ALA + O2
Outputs: 13-HPOT
Location: cytosol
Enzyme or catalyst: Linoleate 13S-lipoxygenase., linoleate 13S-lipoxygenase activity (EC 1.13.11.12)
Where:
  ALA = alpha-linolenic acid
  13-HPOT = (9Z,11E,13S,15Z)-13-hydroperoxyoctadeca-9,11,15-trienoic acid
  Linoleate 13S-lipoxygenase. = any of Ma10_g17560, Homologues of lipoxygenase protein (LOC_OS04G37430.1), Ma03_g11520, Ma09_g12090
  Homologues of lipoxygenase protein (LOC_OS04G37430.1) = any of Ma03_g07770, Ma09_g15420, Ma08_g23400
Follows, from another pathway: a phosphatidylcholine+H2O->a 1-acyl-2-lyso-glycerophosphocholine+linolenate (in Jasmonic acid biosynthesis)

Genes (6): Ma03_g07770, Ma03_g11520, Ma08_g23400, Ma09_g12090, Ma09_g15420, Ma10_g17560